Amino Acid Metabolism in Nocardia vinacea NBRC 16497
Subsystem of EMBL GEMs Nocardia vinacea NBRC 16497, a genome-scale metabolic model of Nocardia vinacea NBRC 16497. It holds 3 reactions and 5 genes.
The model file names no subsystems; reactions are grouped by the subsystem or pathway that their identifiers have in BiGG, VMH, KEGG or MetaCyc, so a group may be only a fragment of its pathway.

reaction | equation | compartment | EC | gene rule | PMID
L-alanine dehydrogenase | L-Alanine + H2O + Nicotinamide adenine dinucleotide -> H+ + Nicotinamide adenine dinucleotide - reduced + Ammonium + Pyruvate | cytosol | 1.4.1.1 | WP_040689561.1 | -
Pyridoxal-5-phosphate synthase | Glyceraldehyde 3-phosphate + L-Glutamine + Alpha-D-Ribose 5-phosphate -> L-Glutamate + H+ + 3 H2O + Phosphate + Pyridoxal 5'-phosphate | cytosol | - | WP_040692437.1 and WP_051182233.1 | -
Ornithine transacetylase | N2-Acetyl-L-ornithine + L-Glutamate <-> N-Acetyl-L-glutamate + Ornithine | cytosol | 2.3.1.35 | WP_040689231.1 or WP_040695393.1 | -